Organism: Alicyclobacillus sacchari. Proteins placed by automatic annotation (unreviewed entries).

Sub-pathway: sulfite from sulfate
Step 1 of 3: sulfate adenylyltransferase (EC 2.7.7.4). Genes: sat (C7445_104209, A0A4R8LSX3)
  sulfate + ATP + H(+) = adenosine 5'-phosphosulfate + diphosphate [RHEA:18133]
Step 2 of 3: adenylyl-sulfate kinase (EC 2.7.1.25). Genes: cysC (C7445_10971, A0A4V6QD11)
  adenosine 5'-phosphosulfate + ATP = 3'-phosphoadenylyl sulfate + ADP + H(+) [RHEA:24152]

Pathway: hydrogen sulfide biosynthesis (sulfur metabolism) in Alicyclobacillus sacchari.
